protein > degradation > ubiquitin > E3 > RING;DNA > synthesis/chromatin structure > histone;RNA > regulation of transcription > C3H zinc finger family
Chlamydomonas reinhardtii, MapMan bin assignment (MapMan 3, JGI v5.5)

Parent bin: protein > degradation > ubiquitin > E3 > RING;DNA > synthesis/chromatin structure > histone;RNA > regulation of transcription

Genes assigned to this bin (1):
- CHLRE_06g278136v5 (uncharacterized protein)
